Organism: Semnornis frantzii. Proteins placed by automatic annotation (unreviewed entries).

Sub-pathway: 5,6,7,8-tetrahydrofolate from 7,8-dihydrofolate
Step 1 of 1: dihydrofolate reductase (EC 1.5.1.3). Genes: Dhfr (SEMFRA_R10731, A0A7L2IVC6)
  (6S)-5,6,7,8-tetrahydrofolate + NADP(+) = 7,8-dihydrofolate + NADPH + H(+) [RHEA:15009]

Pathway: tetrahydrofolate biosynthesis (cofactor biosynthesis) in Semnornis frantzii.
